Peroxisome - Mumia sp. ZJ1417
KEGG pathway muz04146
Organism: Mumia sp. ZJ1417 (Prokaryotes > Bacteria > Actinomycetota > Mumia)
Derived from the reference map by orthology, which does not show that the pathway is active here.
Class: Cellular Processes > Transport and catabolism

## Genes
* H4N58_19135: CoA transferase [K01796; EC 5.1.99.4]
* H4N58_17990: acyl-CoA dehydrogenase family protein [K00232; EC 1.3.3.6]
* H4N58_05140: AMP-binding protein [K01897; EC 6.2.1.3]
* H4N58_06790: long-chain fatty acid--CoA ligase [K01897; EC 6.2.1.3]
* H4N58_07600: long-chain fatty acid--CoA ligase [K01897; EC 6.2.1.3]
* H4N58_17365: AMP-binding protein [K01897; EC 6.2.1.3]
* H4N58_18090: long-chain fatty acid--CoA ligase [K01897; EC 6.2.1.3]
* nudC (H4N58_05255): NAD(+) diphosphatase [K03426; EC 3.6.1.22]
* H4N58_04395: FAD-binding oxidoreductase [K00803; EC 2.5.1.26]
* H4N58_17240: FAD-binding oxidoreductase [K00803; EC 2.5.1.26]
* H4N58_05990: FAD-binding oxidoreductase [K00273; EC 1.4.3.3]
* H4N58_12615: NADP-dependent isocitrate dehydrogenase [K00031; EC 1.1.1.42]
* H4N58_00435: hydroxymethylglutaryl-CoA lyase [K01640; EC 4.1.3.4]
* H4N58_03190: hydroxymethylglutaryl-CoA lyase [K01640; EC 4.1.3.4]
* H4N58_12895: hydroxymethylglutaryl-CoA lyase [K01640; EC 4.1.3.4]
* H4N58_04225: catalase [K03781; EC 1.11.1.6]
* H4N58_12110: catalase [K03781; EC 1.11.1.6]
* H4N58_09775: superoxide dismutase [K04564; EC 1.15.1.1]
